One subsystem of 16bestgem Dictyota dichotoma MALE, a genome-scale metabolic model of Dictyota dichotoma: 3 reactions and 3 genes.

1. (Lea)-dependent (alpha-3/4)-fucosyltransferase
   GDP-β-L-fucose + a type 1 histo-blood group antigen precursor disaccharide → a Lewis a epitope + GDP + H+  (cytosol)
   Genes: (D_dichotoma_M_contig1776_5140_1) or (D_dichotoma_M_contig1094_818_1)

2. RXN-18264
   GDP-β-L-fucose + a Lewis a epitope → a Lewis b epitope + GDP + H+  (cytosol)
   Genes: D_dichotoma_M_contig356_12022_1

3. RXN-18234
   GDP-β-L-fucose + a type 1 histo-blood group antigen precursor disaccharide → an H type 1 histo-blood group antigen + GDP + H+  (cytosol)
   Genes: D_dichotoma_M_contig356_12022_1

Genes: D_dichotoma_M_contig1776_5140_1, D_dichotoma_M_contig1094_818_1, D_dichotoma_M_contig356_12022_1

Subsystem: biosynthesis of Lewis epitopes (H. pylori)